Phytohormone action > abscisic acid > conjugation and degradation > abscisic acid hydroxylase (CYP707A)
Arabidopsis thaliana, MapMan bin assignment (MapMan store resource 532)

Identifier: 11.1.3.2
Parent bin: Phytohormone action > abscisic acid > conjugation and degradation

Genes assigned to this bin (4):
CYP707A1, CYP707A2, CYP707A3, CYP707A4
